A KEGG organism pathway
Organism: Bifidobacterium scardovii (Prokaryotes > Bacteria > Actinomycetota > Bifidobacterium)
Genes are placed on KEGG's reference pathway by orthology. The organism may not use every step.

Reactions
- Biotin => Biotinyl-5'-AMP. ATP + Biotin <=> Diphosphate + Biotinyl-5'-AMP (R01074, EC 6.3.4.15). Catalysed by BirA family transcriptional regulator, biotin operon repressor / biotin---[acetyl-CoA-carboxylase] ligase: BBSC_0375.
- Biotinyl-5'-AMP => Holo-[carboxylase]. Biotinyl-5'-AMP + Apo-[carboxylase] <=> AMP + Holo-[carboxylase] (R05145, EC 6.3.4.15). Catalysed by BirA family transcriptional regulator, biotin operon repressor / biotin---[acetyl-CoA-carboxylase] ligase: BBSC_0375.

The pathway described above: Biotin metabolism - Bifidobacterium scardovii
KEGG pathway bsca00780
Class: Metabolism > Metabolism of cofactors and vitamins

Biotin (vitamin H or vitamin B7) is the essential cofactor of biotin-dependent carboxylases, such as pyruvate carboxylase and acetyl-CoA carboxylase. Mammals cannot synthesize biotin, while in bacteria, fungi, and plants it is synthesized from pimelate thioester through different pathways. In E. coli and many organisms, pimelate thioester is derived from malonyl-ACP. The pathway starts with the methylation to malonyl-ACP methyl ester, followed by the fatty acid chain elongation cycle to form pimeloyl-ACP methyl ester, which is then demethylated to form pimeloyl-ACP. Pimeloyl-ACP is converted to biotin through the final four steps in the biotin bicyclic ring assembly, which are conserved among biotin-producing organisms. In B. subtilis, biotin is derived from pimeloyl-ACP formed by oxidative cleavage of long-chain acyl-ACPs. Some bacteria synthesize biotin from pimeloyl-CoA derived from pimelate. Biotin is covalently attached to biotin-dependent carboxylase by biotin protein ligase, also known as holocarboxylase synthase in mammals, to form an active holocarboxylase. After degradation of the biotinylated carboxylase into biocytin, it is further degraded by biotinidase to release free biotin, which is recycled in holocarboxylase synthesis. Biotin is catabolized by beta-oxidation of the valeric acid side chain or oxidation of sulfur in the heterocyclic ring.
